fatty acid β-oxidation II (peroxisome)

Organism: Amborella trichopoda
Source: AmborellaCyc enzyme list, placed on PMN pathways by enzyme name (computationally predicted pathway/genome database)

Identifier: PWY-5136
Synonyms: fatty acid β-oxidation II (plants)
Pathway class: Fatty Acid Degradation
Part of: superpathway of glyoxylate cycle and fatty acid degradation
Linked pathways: a (2E)-2-enoyl-CoA -> fatty acid β-oxidation III (unsaturated, odd number); a 2,3,4-saturated (3S)-3-hydroxyacyl-CoA -> unsaturated, even numbered fatty acid β-oxidation
Evidence in the reference record: computational

Summary (from the reference record of this pathway):
The major site for fatty acid β-oxidation in animal cells is the mitochondrion. In plant cells, on the other side, the major sites are the peroxisome and glyoxysome (a specialized peroxisome found only in germinating seeds). The mitochondrion is also active, but is most likely reponsible only for degradation of branched-chain fatty acids. Another major difference lies in the structure of the enzymes. In animal mitochondria each enzyme of β-oxidation is a separate soluble protein. In contrast, plant peroxisomes and glyoxysomes contain multifunctional proteins (MFP) that catalyze multiple steps of the pathway. The main biochemical difference between the animal and bacterial β-oxidation pathway (see fatty acid β-oxidation I (generic)) and the plant peroxisomal counterpart lies in the first step, which converts an acyl-CoA to a (2E)-2-enoyl-CoA. In bacteria or animal mitochondria, this reaction is catalyzed by acyl-CoA dehydrogenase. The electrons removed by the oxidation pass through the respiratory chain to oxygen, generating water as the final product. In plant peroxisomes, this reaction is catalyzed by short-chain acyl-CoA oxidase. The electrons pass directly to oxygen and produce hydrogen peroxide, which is immediately cleaved by peroxisomal catalases. It is still debated whether fatty acids are activated to acyl-CoAs prior or after their transportation into peroxisomes. Two peroxisomal acyl-CoA synthetases have been recently identified and characterized from Arabidopsis thaliana [PMID 12366803]. Both enzymes are able to activate the full spectrum of fatty acids naturally found in the seed, and both genes are strongly induced during seed germination. These observations suggest that the two peroxisomal enzymes are involved in the fatty acid β-oxidation pathway.

Reactions in order:
1. a 2,3,4-saturated fatty acid + coenzyme A + ATP => a 2,3,4-saturated fatty acyl CoA + diphosphate + AMP (EC 6.2.1; ACYLCOASYN-RXN)
   no enzyme is linked to this step in the database
2. a 2,3,4-saturated fatty acyl CoA + dioxygen => a (2E)-2-enoyl-CoA + hydrogen peroxide (EC 1.3.3.6; RXN-11026)
   enzyme: acyl-CoA oxidase, encoded by V1.0_SCAFFOLD00007.80, V1.0_SCAFFOLD00010.171, V1.0_SCAFFOLD00111.31, V1.0_SCAFFOLD00021.154
3. a (2E)-2-enoyl-CoA + H2O <=> a 2,3,4-saturated (3S)-3-hydroxyacyl-CoA (EC 4.2.1.17; ENOYL-COA-HYDRAT-RXN)
   enzyme: enoyl-CoA hydratase, encoded by V1.0_SCAFFOLD00045.239, V1.0_SCAFFOLD00109.66, V1.0_SCAFFOLD00109.67, V1.0_SCAFFOLD00149.57, V1.0_SCAFFOLD00133.1
4. a 2,3,4-saturated (3S)-3-hydroxyacyl-CoA + NAD+ <=> a 2,3,4-saturated 3-oxoacyl-CoA + NADH + H+ (EC 1.1.1.35; OHACYL-COA-DEHYDROG-RXN)
   enzyme: 3-hydroxyacyl-CoA dehydrogenase, encoded by V1.0_SCAFFOLD00045.239, V1.0_SCAFFOLD00109.66, V1.0_SCAFFOLD00109.67, V1.0_SCAFFOLD00049.165
5. a 2,3,4-saturated 3-oxoacyl-CoA + coenzyme A => a 2,3,4-saturated fatty acyl CoA + acetyl-CoA (EC 2.3.1.16; KETOACYLCOATHIOL-RXN)
   enzyme: Acetyl-CoA C-acyltransferase, encoded by V1.0_SCAFFOLD00039.161

Genes (11): V1.0_SCAFFOLD00007.80, V1.0_SCAFFOLD00010.171, V1.0_SCAFFOLD00111.31, V1.0_SCAFFOLD00021.154, V1.0_SCAFFOLD00045.239, V1.0_SCAFFOLD00109.66, V1.0_SCAFFOLD00109.67, V1.0_SCAFFOLD00149.57, V1.0_SCAFFOLD00133.1, V1.0_SCAFFOLD00049.165, V1.0_SCAFFOLD00039.161
